TRNA-queuosine biosynthesis in Porphyromonas gingivicanis

Class: tRNA modification. Proteins placed by automatic annotation (unreviewed entries).

Member: preQ1 synthase (EC 1.7.1.13). Genes: queF (HQ36_01080, A0A0A2G760)
  7-aminomethyl-7-carbaguanine + 2 NADP(+) = 7-cyano-7-carbaguanine + 2 NADPH + 3 H(+) [RHEA:13409]
Member: tRNA-guanosine(34) preQ1 transglycosylase (EC 2.4.2.29). Genes: tgt (HQ36_03460, A0A0A2G6J0)
  7-aminomethyl-7-carbaguanine + guanosine(34) in tRNA = 7-aminomethyl-7-carbaguanosine(34) in tRNA + guanine [RHEA:24104]
Member: S-adenosylmethionine:tRNA ribosyltransferase-isomerase (EC 2.4.99.17). Genes: queA (HQ36_03685, A0A0A2GC53)
  7-aminomethyl-7-carbaguanosine(34) in tRNA + S-adenosyl-L-methionine = epoxyqueuosine(34) in tRNA + adenine + L-methionine + 2 H(+) [RHEA:32155]
Member: epoxyqueuosine reductase (EC 1.17.99.6). Genes: queH (HQ36_01940, A0A0A2GD83)
  epoxyqueuosine(34) in tRNA + AH2 = queuosine(34) in tRNA + A + H2O [RHEA:32159]
